L-homocysteine biosynthesis in Neoluteolibacter luteus

Class: Amino-acid biosynthesis. Proteins placed by automatic annotation (unreviewed entries).

Sub-pathway: L-homocysteine from S-adenosyl-L-homocysteine
Step 1 of 1: adenosylhomocysteinase (EC 3.13.2.1). Genes: ahcY (HHL09_22180, A0A858RMZ2)
  S-adenosyl-L-homocysteine + H2O = L-homocysteine + adenosine [RHEA:21708]
